Organism: Ananas comosus
Source: MapMan bin assignment (PLAZA 5.0)

Genes assigned to this bin (1):
- LOC109713904 (methyltransferase-like protein 1)

MapMan bin: RNA processing > RNA modification > mRNA methylation > adenosine N6-methylation > adenosine N6-methyltransferase complex > component MTB
Identifier: 16.5.8.1.1.2
Parent bin: RNA processing > RNA modification > mRNA methylation > adenosine N6-methylation > adenosine N6-methyltransferase complex
